Organism: Debaryomyces hansenii CBS767. Proteins placed by automatic annotation (unreviewed entries).

Member: galactokinase (EC 2.7.1.6). Genes: DEHA2C02486g (Q6BVI1)
  alpha-D-galactose + ATP = alpha-D-galactose 1-phosphate + ADP + H(+) [RHEA:13553]
Member: UDP-glucose--hexose-1-phosphate uridylyltransferase (EC 2.7.7.12). Genes: DEHA2C02376g (Q6BVI6)
  alpha-D-galactose 1-phosphate + UDP-alpha-D-glucose = alpha-D-glucose 1-phosphate + UDP-alpha-D-galactose [RHEA:13989]

Pathway: galactose metabolism (carbohydrate metabolism) in Debaryomyces hansenii CBS767.
